DNA damage response > nucleotide excision repair (NER) > multi-functional TFIIh complex
Panicum hallii, MapMan bin assignment (PLAZA 5.0)

Identifier: 14.6.3
Parent bin: DNA damage response > nucleotide excision repair (NER)
Child terms with annotated genes: DNA damage response > nucleotide excision repair (NER) > multi-functional TFIIh complex > CAK kinase module (3); DNA damage response > nucleotide excision repair (NER) > multi-functional TFIIh complex > core module (11)

DNA damage response > nucleotide excision repair (NER) > multi-functional TFIIh complex > CAK kinase module (3):
Pahal.9G096100, Pahal.3G293000, Pahal.4G311000

DNA damage response > nucleotide excision repair (NER) > multi-functional TFIIh complex > core module (11):
- Pahal.7G340300
- Pahal.3G115800
- Pahal.4G013300
- Pahal.6G036100
- Pahal.5G197500
- Pahal.7G214600
- Pahal.6G035700
- Pahal.3G308200
- Pahal.1G021600
- Pahal.3G088900
- Pahal.3G088800
